LPS lipid A biosynthesis in Neisseria dentiae

Class: Bacterial outer membrane biogenesis. Proteins placed by automatic annotation (unreviewed entries).

Member: UDP-N-acetylglucosamine diphosphorylase (EC 2.7.7.23); glucosamine-1-phosphate N-acetyltransferase (EC 2.3.1.157). Genes: glmU (BWD09_04335, A0A1X3DDT9)
  N-acetyl-alpha-D-glucosamine 1-phosphate + UTP + H(+) = UDP-N-acetyl-alpha-D-glucosamine + diphosphate [RHEA:13509]
  alpha-D-glucosamine 1-phosphate + acetyl-CoA = N-acetyl-alpha-D-glucosamine 1-phosphate + CoA + H(+) [RHEA:13725]
Member: UDP-3-O-(3-hydroxymyristoyl)glucosamine N-acyltransferase (EC 2.3.1.191). Genes: lpxD (BWD09_04145, A0A1X3DDI7)
  a UDP-3-O-[(3R)-3-hydroxyacyl]-alpha-D-glucosamine + a (3R)-hydroxyacyl-[ACP] = a UDP-2-N,3-O-bis[(3R)-3-hydroxyacyl]-alpha-D-glucosamine + holo-[ACP] + H(+) [RHEA:53836]
Member: lipid-A-disaccharide synthase (EC 2.4.1.182). Genes: lpxB (BWD09_04300, A0A1X3DDL2)
  a lipid X + a UDP-2-N,3-O-bis[(3R)-3-hydroxyacyl]-alpha-D-glucosamine = a lipid A disaccharide + UDP + H(+) [RHEA:67828]
